IMP biosynthesis via salvage pathway in Auraticoccus cholistanensis

Class: Purine metabolism. Proteins placed by automatic annotation (unreviewed entries).

Sub-pathway: IMP from hypoxanthine
Step 1 of 1: hypoxanthine phosphoribosyltransferase (EC 2.4.2.8). Genes: hpt (GC722_13240, A0A6A9V1E8)
  GMP + diphosphate = guanine + 5-phospho-alpha-D-ribose 1-diphosphate [RHEA:25424]
  IMP + diphosphate = hypoxanthine + 5-phospho-alpha-D-ribose 1-diphosphate [RHEA:17973]
